EMBL GEMs Bradyrhizobium erythrophlei MT12: Murein Recycling
Organism: Bradyrhizobium erythrophlei MT12
30 reactions and 27 genes.
The model file names no subsystems; reactions are grouped by the subsystem or pathway that their identifiers have in BiGG, VMH, KEGG or MetaCyc, so a group may be only a fragment of its pathway.

1. Murein D,D-endopeptidase (murein5px4p) (periplasm) (MDDEP3pp)
   H2O + Two disacharide linked murein units, pentapeptide crosslinked tetrapeptide (A2pm->D-ala) (middle of chain) → Two linked disacharide pentapeptide and tetrapeptide murein units (uncrosslinked, middle of chain)  (periplasm)
   Genes: WP_092122823.1

2. Murein D,D-endopeptidase (murein4px4px4p) (periplasm) (MDDEP4pp)
   H2O + Three disacharide linked murein units (tetrapeptide crosslinked tetrapeptide (A2pm->D-ala) & tetrapeptide corsslinked tetrapeptide (A2pm->D-ala)) (middle of chain) → Three disacharide linked murein units (tetrapeptide crosslinked tetrapeptide (A2pm->D-ala), one uncrosslinked tetrapaptide) (middle of chain)  (periplasm)
   Genes: WP_092122823.1

3. Murein lytic transglycosylase (murein4px4p4p) (periplasm) (MLTGY4pp)
   Three disacharide linked murein units (tetrapeptide crosslinked tetrapeptide (A2pm->D-ala), one uncrosslinked tetrapaptide) (middle of chain) → N-Acetyl-D-glucosamine(anhydrous)N-Acetylmuramyl-tetrapeptide + Two disacharide linked murein units, tetrapeptide corsslinked tetrapeptide (A2pm->D-ala) (middle of chain)  (periplasm)
   Genes: WP_092114030.1 or WP_092114767.1 or WP_092118560.1 or WP_092124522.1 or WP_092126403.1 or WP_092126547.1

4. N-Acetyl-D-glucosamine(anhydrous)N-Acetylmuramyl-tetrapeptide amidase (periplasm) (AGM4PApp)
   N-Acetyl-D-glucosamine(anhydrous)N-Acetylmuramyl-tetrapeptide + H2O → L-alanine-D-glutamate-meso-2,6-diaminoheptanedioate-D-alanine + N-Acetyl-D-glucosamine(anhydrous)N-Acetylmuramic acid  (periplasm)
   Genes: WP_092113747.1 or WP_092113873.1 or WP_092126434.1

5. Tetrapeptide (LalaDgluMdapDala) transport via ABC system (periplasm) (4PEPTabcpp)
   ATP [cytosol] + H2O [cytosol] + L-alanine-D-glutamate-meso-2,6-diaminoheptanedioate-D-alanine [periplasm] → L-alanine-D-glutamate-meso-2,6-diaminoheptanedioate-D-alanine [cytosol] + ADP [cytosol] + H+ [cytosol] + Phosphate [cytosol]
   Genes: WP_092116608.1 and WP_092119068.1 and WP_092124211.1 and WP_092124931.1 and WP_092126306.1

6. Tetrapeptide L,D-carboxypeptidase (4PCP)
   L-alanine-D-glutamate-meso-2,6-diaminoheptanedioate-D-alanine + H2O → L-alanine-D-glutamate-meso-2,6-diaminoheptanedioate + D-Alanine  (cytosol)

7. L-alanyl-gamma-D-glutamyl-meso-diaminopimelate hydrolase (LADGMDH)
   L-alanine-D-glutamate-meso-2,6-diaminoheptanedioate + H2O → Meso-2,6-Diaminoheptanedioate + L-alanine-D-glutamate  (cytosol)

8. L-alanyl-gamma-glutamate epimerase (ALAGLUE), EC 5.1.1.20
   L-alanine-D-glutamate ⇌ L-alanine-L-glutamate  (cytosol)
   Genes: WP_092115461.1

9. L-alanyl-gamma-L-glutamate peptidase (LALGP), EC 3.4.13.18
   L-alanine-L-glutamate + H2O → L-Alanine + L-Glutamate  (cytosol)

10. UDP-N-acetylmuramate:L-alanyl-gamma-D-glutamyl-meso-diaminopimelate ligase (UM3PL)
   L-alanine-D-glutamate-meso-2,6-diaminoheptanedioate + ATP + UDP-N-acetylmuramate → ADP + H+ + Phosphate + UDP-N-acetylmuramoyl-L-alanyl-D-gamma-glutamyl-meso-2,6-diaminopimelate  (cytosol)

11. GlcNAc-anhMurNAc transport in via proton symport (periplasm) (AGMt2pp)
   N-Acetyl-D-glucosamine(anhydrous)N-Acetylmuramic acid [periplasm] + H+ [periplasm] → N-Acetyl-D-glucosamine(anhydrous)N-Acetylmuramic acid [cytosol] + H+ [cytosol]
   Genes: WP_092122618.1

12. N-Acetyl-D-glucosamine(anhydrous)N-Acetylmuramyl beta -1,4-N-acetylglucosaminidase (AGMH)
   N-Acetyl-D-glucosamine(anhydrous)N-Acetylmuramic acid + H2O → N-Acetyl-D-glucosamine + 1,6-anhydrous-N-Acetylmuramate  (cytosol)
   Genes: WP_092113982.1 or WP_092121768.1

13. N-acetylglucosamine kinase (ACGAMK), EC 2.7.1.59
   N-Acetyl-D-glucosamine + ATP → N-Acetyl-D-glucosamine 6-phosphate + ADP + H+  (cytosol)

14. 1,6-anhydrous-N-Acetylmuramate kinase (ANHMK)
   1,6-anhydrous-N-Acetylmuramate + ATP + H2O → N-acetylmuramate 6-phosphate + ADP + H+  (cytosol)
   Genes: WP_092113793.1

15. GlcNAc-anhMurNAc tetrapeptide transport in via proton symport (periplasm) (AGM4Pt2pp)
   N-Acetyl-D-glucosamine(anhydrous)N-Acetylmuramyl-tetrapeptide [periplasm] + H+ [periplasm] → N-Acetyl-D-glucosamine(anhydrous)N-Acetylmuramyl-tetrapeptide [cytosol] + H+ [cytosol]
   Genes: WP_092122618.1

16. N-Acetyl-D-glucosamine(anhydrous)N-Acetylmuramyl-tetrapeptide amidase (AGM4PA)
   N-Acetyl-D-glucosamine(anhydrous)N-Acetylmuramyl-tetrapeptide + H2O → L-alanine-D-glutamate-meso-2,6-diaminoheptanedioate-D-alanine + N-Acetyl-D-glucosamine(anhydrous)N-Acetylmuramic acid  (cytosol)
   Genes: WP_092113873.1 or WP_092125935.1

17. N-Acetyl-D-glucosamine(anhydrous)N-Acetylmuramyl-tetrapeptide beta -1,4-N-acetylglucosaminidase (AGM4PH)
   N-Acetyl-D-glucosamine(anhydrous)N-Acetylmuramyl-tetrapeptide + H2O → N-Acetyl-D-glucosamine + 1,6-anhydrous-N-Acetylmuramyl-tetrapeptide  (cytosol)
   Genes: WP_092113982.1 or WP_092121768.1

18. Anhydrous-N-Acetylmuramyl-tetrapeptide amidase (AM4PA)
   1,6-anhydrous-N-Acetylmuramyl-tetrapeptide + H2O → L-alanine-D-glutamate-meso-2,6-diaminoheptanedioate-D-alanine + 1,6-anhydrous-N-Acetylmuramate  (cytosol)
   Genes: WP_092113873.1 or WP_092125935.1

19. Murein D,D-endopeptidase (murein4px4p) (periplasm) (MDDEP1pp)
   H2O + Two disacharide linked murein units, tetrapeptide corsslinked tetrapeptide (A2pm->D-ala) (middle of chain) → Two linked disacharide tetrapeptide murein units (uncrosslinked, middle of chain)  (periplasm)
   Genes: WP_092122823.1

20. Murein lytic transglycosylase (murein4p4p) (periplasm) (MLTGY1pp)
   Two linked disacharide tetrapeptide murein units (uncrosslinked, middle of chain) → 2 N-Acetyl-D-glucosamine(anhydrous)N-Acetylmuramyl-tetrapeptide  (periplasm)
   Genes: WP_092114030.1 or WP_092114767.1 or WP_092118560.1 or WP_092124522.1 or WP_092126403.1 or WP_092126547.1

21. Murein L,D-endopeptidase (murein3px3p) (periplasm) (MLDEP1pp)
   H2O + Two disacharide linked murein units, tripeptide crosslinked tripeptide (A2pm->A2pm) (middle of chain) → Two linked disacharide tripeptide murein units (uncrosslinked, middle of chain)  (periplasm)
   Genes: WP_092113778.1 or WP_092116469.1 or WP_092120789.1 or WP_092121649.1 or WP_092124087.1 or WP_092126748.1

22. Murein lytic transglycosylase (murein3p3p) (periplasm) (MLTGY3pp)
   Two linked disacharide tripeptide murein units (uncrosslinked, middle of chain) → 2 N-Acetyl-D-glucosamine(anhydrous)N-Acetylmuramyl-tripeptide  (periplasm)
   Genes: WP_092114030.1 or WP_092114767.1 or WP_092118560.1 or WP_092124522.1 or WP_092126403.1 or WP_092126547.1

23. N-Acetyl-D-glucosamine(anhydrous)N-Acetylmuramyl-tripeptide amidase (periplasm) (AGM3PApp)
   N-Acetyl-D-glucosamine(anhydrous)N-Acetylmuramyl-tripeptide + H2O → L-alanine-D-glutamate-meso-2,6-diaminoheptanedioate + N-Acetyl-D-glucosamine(anhydrous)N-Acetylmuramic acid  (periplasm)
   Genes: WP_092113747.1 or WP_092113873.1 or WP_092126434.1

24. Tripeptide (LalaDgluMdap) transport via ABC system (periplasm) (3PEPTabcpp)
   ATP [cytosol] + H2O [cytosol] + L-alanine-D-glutamate-meso-2,6-diaminoheptanedioate [periplasm] → L-alanine-D-glutamate-meso-2,6-diaminoheptanedioate [cytosol] + ADP [cytosol] + H+ [cytosol] + Phosphate [cytosol]

25. GlcNAc-anhMurNAc tripeptide transport in via proton symport (periplasm) (AGM3Pt2pp)
   N-Acetyl-D-glucosamine(anhydrous)N-Acetylmuramyl-tripeptide [periplasm] + H+ [periplasm] → N-Acetyl-D-glucosamine(anhydrous)N-Acetylmuramyl-tripeptide [cytosol] + H+ [cytosol]
   Genes: WP_092122618.1

26. N-Acetyl-D-glucosamine(anhydrous)N-Acetylmuramyl-tripeptide amidase (AGM3PA)
   N-Acetyl-D-glucosamine(anhydrous)N-Acetylmuramyl-tripeptide + H2O → L-alanine-D-glutamate-meso-2,6-diaminoheptanedioate + N-Acetyl-D-glucosamine(anhydrous)N-Acetylmuramic acid  (cytosol)
   Genes: WP_092113873.1 or WP_092125935.1

27. N-Acetyl-D-glucosamine(anhydrous)N-Acetylmuramyl-tripeptide beta -1,4-N-acetylglucosaminidase (AGM3PH)
   N-Acetyl-D-glucosamine(anhydrous)N-Acetylmuramyl-tripeptide + H2O → N-Acetyl-D-glucosamine + 1,6-anhydrous-N-Acetylmuramyl-tripeptide  (cytosol)
   Genes: WP_092113982.1 or WP_092121768.1

28. Anhydrous-N-Acetylmuramyl-tripeptide amidase (AM3PA)
   1,6-anhydrous-N-Acetylmuramyl-tripeptide + H2O → L-alanine-D-glutamate-meso-2,6-diaminoheptanedioate + 1,6-anhydrous-N-Acetylmuramate  (cytosol)
   Genes: WP_092113873.1 or WP_092125935.1

29. Murein L,D-endopeptidase (murein5px3p) (periplasm) (MLDEP2pp)
   H2O + Two disacharide linked murein units, pentapeptide corsslinked tripeptide (A2pm->A2pm) (middle of chain) → Two linked disacharide pentapeptide and tripeptide murein units (uncrosslinked, middle of chain)  (periplasm)
   Genes: WP_092113778.1 or WP_092116469.1 or WP_092120789.1 or WP_092121649.1 or WP_092124087.1 or WP_092126748.1

30. Murein lytic transglycosylase (murein4p3p) (periplasm) (MLTGY2pp)
   Two linked disacharide tetrapeptide and tripeptide murein units (uncrosslinked, middle of chain) → N-Acetyl-D-glucosamine(anhydrous)N-Acetylmuramyl-tripeptide + N-Acetyl-D-glucosamine(anhydrous)N-Acetylmuramyl-tetrapeptide  (periplasm)
   Genes: WP_092114030.1 or WP_092114767.1 or WP_092118560.1 or WP_092124522.1 or WP_092126403.1 or WP_092126547.1